One subsystem of EMBL GEMs Paenibacillus swuensis DY6, a genome-scale metabolic model of Paenibacillus swuensis DY6: 13 reactions and 9 genes.
The model file names no subsystems; reactions are grouped by the subsystem or pathway that their identifiers have in BiGG, VMH, KEGG or MetaCyc, so a group may be only a fragment of its pathway.

1. 3  nucleotidase  3  AMP, EC 3.1.3.6
   H2O + 3'-AMP → Adenosine + Phosphate  (cytosol)
   Genes: WP_068604160.1

2. 3  nucleotidase  3  UMP, EC 3.1.3.6
   H2O + 3'-UMP → Phosphate + Uridine  (cytosol)
   Genes: WP_068604160.1

3. 3  nucleotidase  3  cMP, EC 3.1.3.6
   H2O + 3'-cmp → Cytidine + Phosphate  (cytosol)
   Genes: WP_068604160.1

4. 3  nucleotidase  guanosine 3  phosphate, EC 3.1.3.6
   H2O + 3'-GMP → Guanosine + Phosphate  (cytosol)
   Genes: WP_068604160.1

5. Deoxycytidine kinase, EC 2.7.1.145, 2.7.1.213, 2.7.1.74
   ATP + Deoxycytidine → ADP + DCMP + H+  (cytosol)
   Genes: WP_068609692.1

6. NAD kinase  GTP, EC 2.7.1.23
   GTP + NAD+ → GDP + H+ + NADP+  (cytosol)
   Genes: WP_068603286.1

7. NAD kinase  dATP, EC 2.7.1.23
   DATP + NAD+ → DADP + H+ + NADP+  (cytosol)
   Genes: WP_068603286.1

8. NAD kinase  dGTP, EC 2.7.1.23
   DGTP + NAD+ → DGDP + H+ + NADP+  (cytosol)
   Genes: WP_068603286.1

9. NAD kinase  dCTP, EC 2.7.1.23
   DCTP + NAD+ → DCDP + H+ + NADP+  (cytosol)
   Genes: WP_068603286.1

10. NAD kinase  dTTP, EC 2.7.1.23
   DTTP + NAD+ → DTDP + H+ + NADP+  (cytosol)
   Genes: WP_068603286.1

11. Phosphoribosylformylglycinamidine synthase, EC 6.3.5.3
   ATP + N2-Formyl-N1-(5-phospho-D-ribosyl)glycinamide + L-Glutamine + H2O → ADP + 2-(Formamido)-N1-(5-phospho-D-ribosyl)acetamidine + L-Glutamate + 2 H+ + Phosphate  (cytosol)
   Genes: WP_068603956.1 and WP_068603958.1 and WP_068603960.1

12. Phosphoribosylaminoimidazole synthetase, EC 6.3.3.1
   ATP + 2-(Formamido)-N1-(5-phospho-D-ribosyl)acetamidine → ADP + 5-amino-1-(5-phospho-D-ribosyl)imidazole + H+ + Phosphate  (cytosol)
   Genes: WP_068603954.1

13. Uricase, EC 1.7.3.3
   2 H2O + O2 + Urate → Allantoin + CO2 + Hydrogen peroxide  (cytosol)
   Genes: WP_068608571.1 or WP_068608573.1

Genes: WP_068604160.1, WP_068609692.1, WP_068603286.1, WP_068603954.1, WP_068603956.1, WP_068603958.1, WP_068603960.1, WP_068608571.1, WP_068608573.1

Subsystem: Nucleotides and nucleic acids